Organism: Trueperella bernardiae. Proteins placed by automatic annotation (unreviewed entries).

Sub-pathway: (4-hydroxyphenyl)pyruvate from prephenate (NAD(+) route)
Step 1 of 1: prephenate dehydrogenase (EC 1.3.1.12). Genes: cmk_1 (AQZ59_00318, A0A0W1KLZ5)
  prephenate + NAD(+) = 3-(4-hydroxyphenyl)pyruvate + CO2 + NADH [RHEA:13869]

Pathway: L-tyrosine biosynthesis (amino-acid biosynthesis) in Trueperella bernardiae.
